Phosphatidylglycerol biosynthesis in Cryptotermes secundus

Class: Phospholipid metabolism. Proteins placed by automatic annotation (unreviewed entries).

Sub-pathway: phosphatidylglycerol from CDP-diacylglycerol
Step 1 of 2: CDP-diacylglycerol--glycerol-3-phosphate 1-phosphatidyltransferase (EC 2.7.8.5). Genes: B7P43_G07769 (A0A2J7RSJ8)
  a CDP-1,2-diacyl-sn-glycerol + sn-glycerol 3-phosphate = a 1,2-diacyl-sn-glycero-3-phospho-(1'-sn-glycero-3'-phosphate) + CMP + H(+) [RHEA:12593]
